Organism: Hordeum vulgare
Source: PlantRegMap
Method: promoter motif matches that lie in conserved elements or pass the FunTFBS conservation filter

Targets with a motif in a conserved element (17):
MLOC_58877, MLOC_75893, MLOC_54984, MLOC_72839, MLOC_763, MLOC_61972, MLOC_81389, MLOC_73888, MLOC_6582, MLOC_68536, MLOC_71517, MLOC_65638, MLOC_9969, EPlHVUG00000010065, MLOC_59499, MLOC_81876, MLOC_31327

Regulon: MLOC_43537 targets
